Hydrolases: acting on carbon-phosphorus bonds (EC 3.11) in the metabolic network seed_Seed99287_12_796 of Salmonella typhimurium (strain LT2 / SGSC1412 / ATCC 700720)

- 2-Phosphonoacetaldehyde phosphonohydrolase (rxn00537): phosphonoacetaldehyde + H2O => H(+) + acetaldehyde + phosphate [cytoplasm]. Genes: peg.461. EC 3.11.1.1
